Guanine degradation in Qingshengfaniella alkalisoli

Class: Purine metabolism. Proteins placed by automatic annotation (unreviewed entries).

Sub-pathway: xanthine from guanine
Step 1 of 1: guanine deaminase (EC 3.5.4.3). Genes: guaD (FPZ52_18530, A0A5B8J4N4)
  guanine + H2O + H(+) = xanthine + NH4(+) [RHEA:14665]
